A KEGG organism pathway
Organism: Caldicellulosiruptor naganoensis (Prokaryotes > Bacteria > other Bacillota > Caldicellulosiruptor)
Derived from the reference map by orthology, which does not show that the pathway is active here.
Only part of this genome's gene assignments is listed here.

Reaction sequence 1 (genes listed for only part of it):
1) D-Glucose 1-phosphate => UDP-glucose. UTP + D-Glucose 1-phosphate <=> Diphosphate + UDP-glucose (R00289, EC 2.7.7.9). Catalysed by UTP--glucose-1-phosphate uridylyltransferase: galU (OTJ99_001682).
2) UDP-glucose => Amylose. Reaction R00292.
3) From the substrate of step 1: D-Glucose 1-phosphate => ADP-glucose. ATP + D-Glucose 1-phosphate <=> Diphosphate + ADP-glucose (R00948, EC 2.7.7.27). Catalysed by glucose-1-phosphate adenylyltransferase: OTJ99_002050, glgD (OTJ99_002051).
4) ADP-glucose => Amylose. ADP-glucose + Amylose <=> ADP + Amylose (R02421, EC 2.4.1.21). Catalysed by starch synthase: glgA (OTJ99_002052).
5) Amylose <=> Starch (R02110, EC 2.4.1.18). Catalysed by 1,4-alpha-glucan branching enzyme: glgB (OTJ99_002049).

Further reactions:
- Starch => D-Glucose 1-phosphate. Starch + Orthophosphate <=> Amylose + D-Glucose 1-phosphate (R02111, EC 2.4.1.1). Catalysed by glycogen phosphorylase: glgP (OTJ99_000322), OTJ99_002053; pullulanase: pulA (OTJ99_000428), pulA (OTJ99_000452).
- D-Glucose => D-Glucose 6-phosphate. ATP + D-Glucose <=> ADP + D-Glucose 6-phosphate (R00299, EC 2.7.1.2). Catalysed by glucokinase: OTJ99_002058.
- alpha,alpha-Trehalose => D-Glucose + beta-D-Glucose 1-phosphate. alpha,alpha-Trehalose + Orthophosphate <=> D-Glucose + beta-D-Glucose 1-phosphate (R02727, EC 2.4.1.64). Catalysed by alpha,alpha-trehalose phosphorylase: OTJ99_000337.
- D-Glucose 6-phosphate <=> D-Fructose 6-phosphate (R00771, EC 5.3.1.9). Catalysed by glucose/mannose-6-phosphate isomerase: OTJ99_000527.
- Cellobiose => D-Glucose. Cellobiose + H2O <=> 2 D-Glucose (R00306, EC 3.2.1.21). Catalysed by beta-glucosidase: OTJ99_002175; beta-glucosidase: OTJ99_002165.
- Cellobiose => D-Glucose 1-phosphate + D-Glucose. Cellobiose + Orthophosphate <=> D-Glucose 1-phosphate + D-Glucose (R00952, EC 2.4.1.20). Catalysed by cellobiose phosphorylase: OTJ99_002163.
- Cellulose => Cellodextrin. Cellulose + H2O <=> Cellulose + Cellodextrin (R11307, EC 3.2.1.4). Catalysed by endoglucanase: OTJ99_000097, OTJ99_000436, OTJ99_000848.
- Cellodextrin => Cellobiose + D-Glucose. Cellodextrin + (n-2) H2O <=> (n-2) D-Glucose + Cellobiose (R02887, EC 3.2.1.21). Catalysed by beta-glucosidase: OTJ99_002175; beta-glucosidase: OTJ99_002165.
- Cellodextrin <=> Cellobiose (R11308, EC 3.2.1.4). Catalysed by endoglucanase: OTJ99_000097, OTJ99_000436, OTJ99_000848.
- Starch <=> Dextrin + Maltose (R02112, EC 3.2.1.1). Catalysed by alpha-amylase: OTJ99_000297.
- Dextrin => D-Glucose. Dextrin + H2O <=> D-Glucose + Dextrin (R01791, EC 3.2.1.10). Catalysed by oligo-1,6-glucosidase: OTJ99_000191.
- Maltodextrin => Maltose. Maltodextrin + H2O <=> Maltose (R11262, EC 3.2.1.1). Catalysed by alpha-amylase: OTJ99_000297.
- Sucrose => D-Glucose + D-Fructose. Sucrose + H2O <=> D-Fructose + D-Glucose (R00801, EC 3.2.1.10). Catalysed by oligo-1,6-glucosidase: OTJ99_000191.
- D-Fructose => D-Fructose 6-phosphate. ATP + D-Fructose <=> ADP + D-Fructose 6-phosphate (R00760, EC 2.7.1.4). Catalysed by fructokinase: OTJ99_000656.
- Isomaltose => D-Glucose. Isomaltose + H2O <=> alpha-D-Glucose + D-Glucose (R01718, EC 3.2.1.10). Catalysed by oligo-1,6-glucosidase: OTJ99_000191.
- beta-D-Glucoside => D-Glucose. beta-D-Glucoside + H2O <=> D-Glucose + ROH (R03527, EC 3.2.1.21). Catalysed by beta-glucosidase: OTJ99_002175; beta-glucosidase: OTJ99_002165.

The pathway described above: Starch and sucrose metabolism - Caldicellulosiruptor naganoensis
KEGG pathway cnag00500
Class: Metabolism > Carbohydrate metabolism

Modules complete in this genome:
- Glycogen biosynthesis, glucose-1P => glycogen/starch (M00854)
